Glycosphingolipid biosynthesis - ganglio series - Sturnus vulgaris (common starling)
KEGG pathway svg00604
Organism: Sturnus vulgaris (common starling) (Eukaryotes > Animals > Birds > Passeriformes)
Genes are placed on KEGG's reference pathway by orthology. The organism may not use every step.
Class: Metabolism > Glycan biosynthesis and metabolism

Glycosphingolipid biosynthesis, ganglio series, LacCer => GT3 (module M00069, complete in this genome)
1) Lactosylceramide => GM3. CMP-N-acetylneuraminate + Lactosylceramide <=> CMP + GM3 (R05937, EC 2.4.3.9). Catalysed by lactosylceramide alpha-2,3-sialyltransferase (sialyltransferase 9): ST3GAL5 (106865268).
2) GM3 => GD3. CMP-N-acetylneuraminate + GM3 <=> CMP + GD3 (R05940, EC 2.4.3.8). Catalysed by alpha-N-acetylneuraminate alpha-2,8-sialyltransferase (sialyltransferase 8A): ST8SIA1 (106855510).
3) GD3 => GT3. CMP-N-acetylneuraminate + GD3 <=> CMP + GT3 (R05947, EC 2.4.3.8). Catalysed by alpha-N-acetyl-neuraminate alpha-2,8-sialyltransferase (sialyltransferase 8E): ST8SIA5 (106865037); alpha-N-acetylneuraminate alpha-2,8-sialyltransferase (sialyltransferase 8A): ST8SIA1.

Further reactions
- Lactosylceramide => GA2. UDP-N-acetyl-D-galactosamine + Lactosylceramide <=> UDP + GA2 (R05938, EC 2.4.1.92). Catalysed by (N-Acetylneuraminyl)-galactosylglucosylceramide N-acetylgalactosaminyltransferase: B4GALNT1 (106862641).
- GA2 => Asialo-GM1. UDP-D-galactose + GA2 <=> UDP + Asialo-GM1 (R05956, EC 2.4.1.62). Catalysed by ganglioside galactosyltransferase: B3GALT4 (106864404).
- Asialo-GM1 => GM1b. CMP-N-acetylneuraminate + Asialo-GM1 <=> CMP + GM1b (R05957, EC 2.4.3.2). Catalysed by beta-galactoside alpha-2,3-sialyltransferase (sialyltransferase 4A): ST3GAL1 (106856641); beta-galactoside alpha-2,3-sialyltransferase (sialyltransferase 4B): ST3GAL2 (106855867).
- GM1b => GD1c. CMP-N-acetylneuraminate + GM1b <=> CMP + GD1c (R05958). Catalysed by alpha-N-acetyl-neuraminate alpha-2,8-sialyltransferase (sialyltransferase 8E): ST8SIA5.
- GM1b => GD1a. CMP-N-acetylneuraminate + GM1b <=> CMP + GD1a (R05959, EC 2.4.3.7). Catalysed by N-acetylgalactosaminide alpha-2,6-sialyltransferase (sialyltransferase 7C): ST6GALNAC3 (106850689); N-acetylgalactosaminide alpha-2,6-sialyltransferase (sialyltransferase 7D): ST6GALNAC4 (106851407); N-acetylgalactosaminide alpha-2,6-sialyltransferase (sialyltransferase 7E): ST6GALNAC5 (106850690); N-acetylgalactosaminide alpha-2,6-sialyltransferase (sialyltransferase 7F): ST6GALNAC6 (106851392).
- GM3 => GM2. UDP-N-acetyl-D-galactosamine + GM3 <=> UDP + GM2 (R05939, EC 2.4.1.92). Catalysed by (N-Acetylneuraminyl)-galactosylglucosylceramide N-acetylgalactosaminyltransferase: B4GALNT1.
- GM2 => GM1. UDP-D-galactose + GM2 <=> UDP + GM1 (R05941, EC 2.4.1.62). Catalysed by ganglioside galactosyltransferase: B3GALT4.
- GM1 => GD1a. CMP-N-acetylneuraminate + GM1 <=> CMP + GD1a (R05942, EC 2.4.3.2). Catalysed by beta-galactoside alpha-2,3-sialyltransferase (sialyltransferase 4A): ST3GAL1; beta-galactoside alpha-2,3-sialyltransferase (sialyltransferase 4B): ST3GAL2.
- GD1a => GT1a. CMP-N-acetylneuraminate + GD1a <=> CMP + GT1a (R05943, EC 2.4.3.-). Catalysed by alpha-N-acetyl-neuraminate alpha-2,8-sialyltransferase (sialyltransferase 8E): ST8SIA5.
- GD1a => GT1aalpha. CMP-N-acetylneuraminate + GD1a <=> CMP + GT1aalpha (R05945). Catalysed by N-acetylgalactosaminide alpha-2,6-sialyltransferase (sialyltransferase 7F): ST6GALNAC6.
- GM1 => GM2. GM1 + H2O <=> GM2 + D-Galactose (R06010, EC 3.2.1.23). Catalysed by beta-galactosidase: GLB1 (106854473).
- GM2 => GM3. GM2 + H2O <=> GM3 + N-Acetyl-D-galactosamine (R06004, EC 3.2.1.52). Catalysed by hexosaminidase: HEXB (106859085), HEXA (106861054).
- GD3 => GD2. UDP-N-acetyl-D-galactosamine + GD3 <=> UDP + GD2 (R05946, EC 2.4.1.92). Catalysed by (N-Acetylneuraminyl)-galactosylglucosylceramide N-acetylgalactosaminyltransferase: B4GALNT1.
- GD2 => GD1b. UDP-D-galactose + GD2 <=> UDP + GD1b (R05948, EC 2.4.1.62). Catalysed by ganglioside galactosyltransferase: B3GALT4.
- GD1b => GT1b. CMP-N-acetylneuraminate + GD1b <=> CMP + GT1b (R05949, EC 2.4.3.2). Catalysed by beta-galactoside alpha-2,3-sialyltransferase (sialyltransferase 4A): ST3GAL1; beta-galactoside alpha-2,3-sialyltransferase (sialyltransferase 4B): ST3GAL2.
- GT1b => GQ1b. CMP-N-acetylneuraminate + GT1b <=> CMP + GQ1b (R05950, EC 2.4.99.-). Catalysed by alpha-N-acetyl-neuraminate alpha-2,8-sialyltransferase (sialyltransferase 8E): ST8SIA5.
- GT1b => GQ1balpha. CMP-N-acetylneuraminate + GT1b <=> CMP + GQ1balpha (R05951). Catalysed by N-acetylgalactosaminide alpha-2,6-sialyltransferase (sialyltransferase 7F): ST6GALNAC6.
- GT3 => GT2. UDP-N-acetyl-D-galactosamine + GT3 <=> UDP + GT2 (R05952, EC 2.4.1.92). Catalysed by (N-Acetylneuraminyl)-galactosylglucosylceramide N-acetylgalactosaminyltransferase: B4GALNT1.
- GT2 => GT1c. UDP-D-galactose + GT2 <=> UDP + GT1c (R05953, EC 2.4.1.62). Catalysed by ganglioside galactosyltransferase: B3GALT4.

Other genes on the map
- SLC33A1 (106859116): MFS transporter, PAT family, solute carrier family 33 (acetyl-CoA transportor), member 1 [K03372; EC 2.3.1.-]

Modules complete in this genome
- Glycosphingolipid biosynthesis, ganglio series, LacCer => GT3 (M00069)
